One subsystem of Gut microbiome atlas model msp_0786, a genome-scale metabolic model of unclassified Muribaculaceae (metagenomic species pangenome msp_0786): 19 reactions.
The model file names no subsystems; reactions are grouped by the subsystem or pathway that their identifiers have in BiGG, VMH, KEGG or MetaCyc, so a group may be only a fragment of its pathway.

reaction | equation | compartment | EC | gene rule | PMID
UDPglucose 4-epimerase | UDP-glucose <=> UDP-galactose | cytosol | 5.1.3.2 | - | -
Galactosylglycerol galactohydrolase | H2O + Galactosylglycerol => Glycerol + Galactose | cytosol | 3.2.1.22 | - | -
ATP:D-galactose 1-phosphotransferase | ATP + Galactose => ADP + D-Galactose 1-phosphate | cytosol | 2.7.1.6 | - | -
1-alpha-D-Galactosyl-myo-inositol galactohydrolase | H2O + Galactinol => Galactose + L-Inositol | cytosol | 3.2.1.22 | - | -
Epimelibiose galactohydrolase | H2O + Epimelibiose => Galactose + D-Mannose | cytosol | 3.2.1.22 | - | -
Melibiitol galactohydrolase | H2O + Melibiitol => Galactose + Sorbitol | cytosol | 3.2.1.22 | - | -
ATP:D-tagatose-6-phosphate 1-phosphotransferase | ATP + D-Tagatose 6-phosphate => ADP + D-Tagatose 1,6-biphosphate | cytosol | 2.7.1.11, 2.7.1.144, 2.7.1.145, 2.7.1.56 | - | -
ITP:D-Tagatose 6-phosphate 1-phosphotransferase | ITP + D-Tagatose 6-phosphate <=> IDP + D-Tagatose 1,6-biphosphate | cytosol | 2.7.1.11 | - | -
CTP:D-Tagatose 6-phosphate 1-phosphotransferase | CTP + D-Tagatose 6-phosphate => CDP + D-Tagatose 1,6-biphosphate | cytosol | 2.7.1.11 | - | -
UTP:D-Tagatose 6-phosphate 1-phosphotransferase | UTP + D-Tagatose 6-phosphate => UDP + D-Tagatose 1,6-biphosphate | cytosol | 2.7.1.11 | - | -
ATP:2-dehydro-3-deoxy-galactonokinase | ATP + 2-Dehydro-3-deoxy-D-galactonate => ADP + 2-Dehydro-3-deoxy-D-galactonate 6-phosphate | cytosol | 2.7.1.58 | - | -
a-galactosidase (stachyose) | H2O + Stachyose => Galactose + Melitose | cytosol | 3.2.1.22 | - | -
Raffinose galactohydrolase | H2O + Melitose => Sucrose + Galactose | cytosol | 3.2.1.22 | - | -
alpha-D-Glucoside glucohydrolase | H2O + Sucrose => D-Glucose + D-Fructose | cytosol | 3.2.1.20, 3.2.1.26, 3.2.1.48 | - | -
rxn03838 | H2O + Manninotriose => Galactose + Melibiose | cytosol | 3.2.1.22 | - | -
alpha-D-Glucoside glucohydrolase | H2O + Melibiose => D-Glucose + Galactose | cytosol | 3.2.1.20, 3.2.1.22 | - | -
Protein-N(pai)-phosphohistidine:sugar N(pai)-phosphotransferase | H+ + Dulcose + Protein N-pros-phosphohistidine => Galactitol 1-phosphate + Protein histidine | cytosol | 2.7.1.69 | - | -
Protein-N(pai)-phosphohistidine:N-Acetyl-D-galactosamine | H+ + N-Acetyl-D-chondrosamine + Protein N-pros-phosphohistidine => N-Acetyl-D-galactosamine 6-phosphate + Protein histidine | cytosol | 2.7.1.69 | - | -
Protein-N(pai)-phosphohistidine:D-Galactosamine | H+ + D-Chondrosamine + Protein N-pros-phosphohistidine => D-Galactosamine 6-phosphate + Protein histidine | cytosol | 2.7.1.69 | - | -

Subsystem: Galactose metabolism